MapMan bin: Vesicle trafficking > ER export trafficking > Coat protein II (COPII) coatomer machinery
Species: Calamus simplicifolius
Database: MapMan bin assignment (PLAZA 5.0)
Identifier: 22.1.1
Parent bin: Vesicle trafficking > ER export trafficking
Child terms with annotated genes: Vesicle trafficking > ER export trafficking > Coat protein II (COPII) coatomer machinery > coat protein complex (13); Vesicle trafficking > ER export trafficking > Coat protein II (COPII) coatomer machinery > coat protein recruiting (10)

Vesicle trafficking > ER export trafficking > Coat protein II (COPII) coatomer machinery > coat protein complex (13):
CALSI_Maker00002082, CALSI_Maker00006136, CALSI_Maker00006355, CALSI_Maker00008147, CALSI_Maker00013884, CALSI_Maker00018860, CALSI_Maker00033798, CALSI_Maker00037182, CALSI_Maker00037307, CALSI_Maker00048643, CALSI_Maker00049466, CALSI_Maker00049947, CALSI_Maker00051132

Vesicle trafficking > ER export trafficking > Coat protein II (COPII) coatomer machinery > coat protein recruiting (10):
CALSI_Maker00004234, CALSI_Maker00013459, CALSI_Maker00025022, CALSI_Maker00026379, CALSI_Maker00032827, CALSI_Maker00036382, CALSI_Maker00038775, CALSI_Maker00042958, CALSI_Maker00044684, CALSI_Maker00049481
